# Steroid biosynthesis - Osmerus eperlanus (European smelt)
KEGG pathway oep00100
Organism: Osmerus eperlanus (European smelt) (Eukaryotes > Animals > Fishes > other Teleostei)
Genes are placed on KEGG's reference pathway by orthology. The organism may not use every step.
Class: Metabolism > Lipid metabolism

[Cholesterol biosynthesis, FPP => cholesterol (module M00101, complete in this genome)]
Step 1: trans,trans-Farnesyl diphosphate => Presqualene diphosphate. 2 trans,trans-Farnesyl diphosphate <=> Diphosphate + Presqualene diphosphate (R00702, EC 2.5.1.21). Catalysed by farnesyl-diphosphate farnesyltransferase: fdft1 (134025054).
Step 2: Presqualene diphosphate => Squalene. Presqualene diphosphate + NADPH + H+ <=> Diphosphate + Squalene + NADP+ (R02872, EC 2.5.1.21). Catalysed by farnesyl-diphosphate farnesyltransferase: fdft1.
Step 3: Squalene => (S)-2,3-Epoxysqualene. Squalene + Oxygen + [Reduced NADPH---hemoprotein reductase] <=> (S)-2,3-Epoxysqualene + [Oxidized NADPH---hemoprotein reductase] + H2O (R02874, EC 1.14.14.17). Catalysed by squalene monooxygenase: sqlea (134023213).
Step 4: (S)-2,3-Epoxysqualene <=> Lanosterol (R03199, EC 5.4.99.7). Catalysed by lanosterol synthase: lss (134017629).
Step 5: Lanosterol => 4,4-Dimethyl-5alpha-cholesta-8,14,24-trien-3beta-ol. Lanosterol + 3 [Reduced NADPH---hemoprotein reductase] + 3 Oxygen <=> 4,4-Dimethyl-5alpha-cholesta-8,14,24-trien-3beta-ol + Formate + 3 [Oxidized NADPH---hemoprotein reductase] + 4 H2O (R05640, EC 1.14.14.154). Catalysed by sterol 14alpha-demethylase: cyp51a1 (134040963).
Step 6: 4,4-Dimethyl-5alpha-cholesta-8,14,24-trien-3beta-ol => 14-Demethyllanosterol. 14-Demethyllanosterol + NADP+ <=> 4,4-Dimethyl-5alpha-cholesta-8,14,24-trien-3beta-ol + NADPH + H+ (R05639, EC 1.3.1.70). Catalysed by Delta14-sterol reductase: tm7sf2 (134039669); Delta14-sterol reductase (lamin-B receptor): lbr (134025193).
Step 7: 14-Demethyllanosterol => 4alpha-Methylzymosterol-4-carboxylate. 14-Demethyllanosterol + 6 Ferrocytochrome b5 + 3 Oxygen + 6 H+ <=> 4alpha-Methylzymosterol-4-carboxylate + 6 Ferricytochrome b5 + 4 H2O (R07509, EC 1.14.18.9). Catalysed by methylsterol monooxygenase: msmo1 (134033271).
Step 8: 4alpha-Methylzymosterol-4-carboxylate => 3-Keto-4-methylzymosterol. 4alpha-Methylzymosterol-4-carboxylate + NADP+ <=> 3-Keto-4-methylzymosterol + NADPH + H+ + CO2 (R07494, EC 1.1.1.170). Catalysed by sterol-4alpha-carboxylate 3-dehydrogenase (decarboxylating): nsdhl (134032160).
Step 9: 3-Keto-4-methylzymosterol => 4alpha-Methylzymosterol. 3-Keto-4-methylzymosterol + NADPH + H+ <=> 4alpha-Methylzymosterol + NADP+ (R07495, EC 1.1.1.270). Catalysed by 17beta-estradiol 17-dehydrogenase / 3beta-hydroxysteroid 3-dehydrogenase: hsd17b7 (134036860).
Step 10: 4alpha-Methylzymosterol => 4alpha-Carboxy-5alpha-cholesta-8,24-dien-3beta-ol. 4alpha-Methylzymosterol + 6 Ferrocytochrome b5 + 3 Oxygen + 6 H+ <=> 4alpha-Carboxy-5alpha-cholesta-8,24-dien-3beta-ol + 6 Ferricytochrome b5 + 4 H2O (R12403, EC 1.14.18.9). Catalysed by methylsterol monooxygenase: msmo1.
Step 11: 4alpha-Carboxy-5alpha-cholesta-8,24-dien-3beta-ol => Zymosterone. 4alpha-Carboxy-5alpha-cholesta-8,24-dien-3beta-ol + NADP+ <=> Zymosterone + NADPH + H+ + CO2 (R12404, EC 1.1.1.170). Catalysed by sterol-4alpha-carboxylate 3-dehydrogenase (decarboxylating): nsdhl.
Step 12: Zymosterone => Zymosterol. Zymosterone + NADPH + H+ <=> Zymosterol + NADP+ (R12405, EC 1.1.1.270). Catalysed by 17beta-estradiol 17-dehydrogenase / 3beta-hydroxysteroid 3-dehydrogenase: hsd17b7.
Step 13: Zymosterol <=> 5alpha-Cholest-8-en-3beta-ol. Zymosterol + NADPH + H+ <=> 5alpha-Cholest-8-en-3beta-ol + NADP+ (R07498, EC 1.3.1.72). Catalysed by Delta24-sterol reductase: dhcr24 (134010910).
Step 14: 5alpha-Cholest-8-en-3beta-ol => Lathosterol. Lathosterol <=> 5alpha-Cholest-8-en-3beta-ol (R03353, EC 5.3.3.5). Catalysed by cholestenol Delta-isomerase: ebp (134018295).
Step 15: Lathosterol => 7-Dehydrocholesterol. Lathosterol + 2 Ferrocytochrome b5 + Oxygen + 2 H+ <=> 7-Dehydrocholesterol + 2 Ferricytochrome b5 + 2 H2O (R07215, EC 1.14.19.20). Catalysed by Delta7-sterol 5-desaturase: sc5d (134014089).
Step 16: 7-Dehydrocholesterol => Cholesterol. Cholesterol + NAD+ <=> 7-Dehydrocholesterol + NADH + H+ (R01451, EC 1.3.1.21). Catalysed by 7-dehydrocholesterol reductase: dhcr7 (134027894). Alternatively: Cholesterol + NADP+ <=> 7-Dehydrocholesterol + NADPH + H+ (R01456, EC 1.3.1.21). Catalysed by 7-dehydrocholesterol reductase: dhcr7.

[Cholecalciferol biosynthesis (module M00103, complete in this genome)]
Step 1: 7-Dehydrocholesterol => Vitamin D3. 7-Dehydrocholesterol + hn <=> Vitamin D3 (R03311). Non-enzymatic.
Step 2: Vitamin D3 => Calcidiol. Calcidiol + [Oxidized NADPH---hemoprotein reductase] + H2O <=> Vitamin D3 + [Reduced NADPH---hemoprotein reductase] + Oxygen (R03611, EC 1.14.14.24). Catalysed by vitamin D 25-hydroxylase: cyp2r1 (134028541).
Step 3: Calcidiol => Calcitriol. Calcidiol + 2 Reduced adrenal ferredoxin + 2 H+ + Oxygen <=> Calcitriol + Oxidized adrenal ferredoxin + H2O (R03610, EC 1.14.15.18). Catalysed by calcidiol 1-monooxygenase (25-hydroxyvitamin D3 1alpha-hydroxylase): cyp27b1 (134031175).

[Further reactions]
Obtusifoliol => 4alpha-Methyl-5alpha-ergosta-8,14,24(28)-trien-3beta-ol. Obtusifoliol + 3 [Reduced NADPH---hemoprotein reductase] + 3 Oxygen <=> 4alpha-Methyl-5alpha-ergosta-8,14,24(28)-trien-3beta-ol + Formate + 3 [Oxidized NADPH---hemoprotein reductase] + 4 H2O (R05731, EC 1.14.14.154). Catalysed by sterol 14alpha-demethylase: cyp51a1.
4alpha-Methyl-5alpha-ergosta-8,14,24(28)-trien-3beta-ol => 4alpha-Methylfecosterol. 4alpha-Methyl-5alpha-ergosta-8,14,24(28)-trien-3beta-ol + NADPH + H+ <=> 4alpha-Methylfecosterol + NADP+ (R07483, EC 1.3.1.70). Catalysed by Delta14-sterol reductase: tm7sf2.
4alpha-Methylfecosterol <=> 24-Methylenelophenol (R07484, EC 5.3.3.5). Catalysed by cholestenol Delta-isomerase: ebp.
Delta7-Avenasterol => 5-Dehydroavenasterol. Delta7-Avenasterol + 2 Ferrocytochrome b5 + Oxygen + 2 H+ <=> 5-Dehydroavenasterol + 2 Ferricytochrome b5 + 2 H2O (R07486, EC 1.14.19.20). Catalysed by Delta7-sterol 5-desaturase: sc5d.
5-Dehydroavenasterol <=> Isofucosterol (R07487, EC 1.3.1.21). Catalysed by 7-dehydrocholesterol reductase: dhcr7.
Isofucosterol => beta-Sitosterol. Isofucosterol + NADPH + H+ <=> beta-Sitosterol + NADP+ (R07488, EC 1.3.1.-). Catalysed by Delta24-sterol reductase: dhcr24.
Episterol => 5-Dehydroepisterol. Episterol + 2 Ferrocytochrome b5 + Oxygen + 2 H+ <=> 5-Dehydroepisterol + 2 Ferricytochrome b5 + 2 H2O (R07491, EC 1.14.19.20). Catalysed by Delta7-sterol 5-desaturase: sc5d.
5-Dehydroepisterol <=> 24-Methylenecholesterol (R07492, EC 1.3.1.21). Catalysed by 7-dehydrocholesterol reductase: dhcr7.
24-Methylenecholesterol => Campesterol. 24-Methylenecholesterol + NADPH + H+ <=> Campesterol + NADP+ (R07493, EC 1.3.1.-). Catalysed by Delta24-sterol reductase: dhcr24.
Episterol => 5,7,24(28)-Ergostatrienol. Episterol + 2 Ferrocytochrome b5 + Oxygen + 2 H+ <=> 5,7,24(28)-Ergostatrienol + 2 Ferricytochrome b5 + 2 H2O (R07505). Catalysed by Delta7-sterol 5-desaturase: sc5d.
24-Methylenecholesterol => 24-epi-Campesterol. 24-Methylenecholesterol + NADPH + H+ <=> 24-epi-Campesterol + NADP+ (R11096, EC 1.3.1.-). Catalysed by Delta24-sterol reductase: dhcr24.
Lanosterol <=> 24,25-Dihydrolanosterol. Lanosterol + NADPH + H+ <=> 24,25-Dihydrolanosterol + NADP+ (R03689, EC 1.3.1.72). Catalysed by Delta24-sterol reductase: dhcr24.
Lanosterol => 4,4-Dimethyl-5alpha-cholesta-8,14,24-trien-3beta-ol. Lanosterol + 6 Reduced ferredoxin + 6 H+ + 3 Oxygen <=> 4,4-Dimethyl-5alpha-cholesta-8,14,24-trien-3beta-ol + Formate + 6 Oxidized ferredoxin + 4 H2O (R12323, EC 1.14.15.36). Catalysed by sterol 14alpha-demethylase: cyp51a1.
14-Demethyllanosterol <=> 4,4-Dimethyl-5alpha-cholesta-8-en-3beta-ol. 14-Demethyllanosterol + NADPH + H+ <=> 4,4-Dimethyl-5alpha-cholesta-8-en-3beta-ol + NADP+ (R07499, EC 1.3.1.72). Catalysed by Delta24-sterol reductase: dhcr24.
Zymosterol <=> 5alpha-Cholesta-7,24-dien-3beta-ol (R04804, EC 5.3.3.5). Catalysed by cholestenol Delta-isomerase: ebp.
7-Dehydrodesmosterol <=> 7-Dehydrocholesterol. 7-Dehydrodesmosterol + NADPH + H+ <=> 7-Dehydrocholesterol + NADP+ (R07507, EC 1.3.1.72). Catalysed by Delta24-sterol reductase: dhcr24.
Lathosterol <=> 5alpha-Cholesta-7,24-dien-3beta-ol. Lathosterol + NADP+ <=> 5alpha-Cholesta-7,24-dien-3beta-ol + NADPH + H+ (R05703, EC 1.3.1.72). Catalysed by Delta24-sterol reductase: dhcr24.
Cholesterol <=> Desmosterol. Cholesterol + NADP+ <=> Desmosterol + H+ + NADPH (R01457, EC 1.3.1.72). Catalysed by Delta24-sterol reductase: dhcr24.
Cholesterol ester => Cholesterol. Cholesterol ester + H2O <=> Cholesterol + Fatty acid (R01462, EC 3.1.1.13). Catalysed by lysosomal acid lipase/cholesteryl ester hydrolase: lipf (134031304).
Calcidiol => Secalciferol. Calcidiol + 2 Reduced adrenal ferredoxin + 2 H+ + Oxygen <=> Secalciferol + 2 Oxidized adrenal ferredoxin + H2O (R09516, EC 1.14.15.16). Catalysed by vitamin D3 24-hydroxylase: cyp24a1 (134033421).
Calcitriol => Calcitetrol. Calcitriol + 2 Reduced adrenal ferredoxin + 2 H+ + Oxygen <=> Calcitetrol + 2 Oxidized adrenal ferredoxin + H2O (R09515, EC 1.14.15.16). Catalysed by vitamin D3 24-hydroxylase: cyp24a1.

[Modules complete in this genome]
Cholecalciferol biosynthesis (M00103)
Cholesterol biosynthesis, FPP => cholesterol (M00101)
